A KEGG organism pathway
Organism: Passer montanus (Eurasian tree sparrow) (Eukaryotes > Animals > Birds > Passeriformes)
The steps and any description are KEGG's general ones. This genome's genes are matched to them by orthology.

Interactions and regulation (reference wiring, genes placed by orthology):
* Key: -> activation, -| inhibition, => induced expression, =| repressed expression, --- binding, -+- dissociation, ..> indirect effect, -/- lost interaction, ... state change.
* PAN2 --- PAN3
* PABPC1/PABPC1L/PABPC4 --- BTG2 group (BTG2, BTG1, TOB1, BTG4, TOB2, 120514111 [TOB])
* PABPC1/PABPC1L/PABPC4 -> PAN3 (binding/association)
* PABPC1/PABPC1L/PABPC4 -> CNOT7/CNOT8

Genes:
* DCPS (120508342): m7GpppX diphosphatase [K12584; EC 3.6.1.59]
* EXOSC1 (120502156): exosome complex component CSL4 isoform X1 [K07573]
* EXOSC2 (120507510): exosome complex component RRP4 [K03679]
* EXOSC3 (120507251): exosome complex component RRP40 [K03681]
* EXOSC8 (120496312): exosome complex component RRP43 [K12586]
* EXOSC6 (120508026): LOW QUALITY PROTEIN: exosome complex component MTR3 [K12587]
* EXOSC7 (120505057): exosome complex component RRP42 [K12589]
* EXOSC5 (120496178): exosome complex component RRP46 [K12590]
* EXOSC9 (120508924): exosome complex component RRP45 isoform X1 [K03678]
* DIS3 (120504780): exosome complex exonuclease RRP44 [K12585; EC 3.1.13.-]
* EXOSC10 (120496789): exosome component 10 isoform X1 [K12591; EC 3.1.13.-]
* C1D (120506890): nuclear nucleic acid-binding protein C1D [K12592]
* MPHOSPH6 (120507959): M-phase phosphoprotein 6 [K12593]
* DIS3L (120509077): DIS3-like exonuclease 1 isoform X1 [K18681; EC 3.1.13.-]
* TENT4A (120504906): terminal nucleotidyltransferase 4A isoform X1 [K03514; EC 2.7.7.19]
* TENT4B (120508057): LOW QUALITY PROTEIN: terminal nucleotidyltransferase 4B [K03514; EC 2.7.7.19]
* ZCCHC7 (120501766): zinc finger CCHC domain-containing protein 7 [K12597]
* MTREX (120502326): exosome RNA helicase MTR4 [K12598; EC 5.6.2.6]
* SKIC3 (120507074): tetratricopeptide repeat protein 37 isoform X1 [K12600]
* SKIC8 (120512904): WD repeat-containing protein 61 [K12602]
* CNOT6 (120498467): CCR4-NOT transcription complex subunit 6 isoform X1 [K12603; EC 3.1.13.4]
* CNOT6L (120502239): CCR4-NOT transcription complex subunit 6-like [K12603; EC 3.1.13.4]
* CNOT1 (120508051): CCR4-NOT transcription complex subunit 1 isoform X1 [K12604]
* CNOT2 (120499778): CCR4-NOT transcription complex subunit 2 [K12605]
* CNOT4 (120499810): CCR4-NOT transcription complex subunit 4 isoform X1 [K10643; EC 2.3.2.27]
* CNOT7 (120497935): CCR4-NOT transcription complex subunit 7 [K12581]
* CNOT8 (120498696): CCR4-NOT transcription complex subunit 8 [K12581]
* CNOT9 (120496933): CCR4-NOT transcription complex subunit 9 isoform X1 [K12606]
* CNOT10 (120503182): CCR4-NOT transcription complex subunit 10 isoform X1 [K12607]
* DHX36 (120504190): ATP-dependent DNA/RNA helicase DHX36 [K14442; EC 5.6.2.6]
* PNLDC1 (120501281): poly(A)-specific ribonuclease PNLDC1 isoform X1 [K01148; EC 3.1.13.4]
* PARN (120513139): poly(A)-specific ribonuclease PARN isoform X1 [K01148; EC 3.1.13.4]
* BTG2 (120495896): protein BTG2 [K14443]
* BTG1 (120499788): protein BTG1 [K14443]
* TOB1 (120505465): protein Tob1 [K14443]
* BTG4 (120508403): protein BTG4 isoform X1 [K14443]
* TOB2 (120510013): protein Tob2 [K14443]
* 120514111: protein BTG1-like [K14443]
* PABPC1 (120500748): polyadenylate-binding protein 1 [K13126]
* PABPC1L (120511279): polyadenylate-binding protein 1-like isoform X1 [K13126]
* PABPC4 (120513873): polyadenylate-binding protein 4 isoform X1 [K13126]
* PAN2 (120505747): PAN2-PAN3 deadenylation complex catalytic subunit PAN2 isoform X1 [K12571; EC 3.1.13.4]
* PAN3 (120506576): PAN2-PAN3 deadenylation complex subunit PAN3 isoform X1 [K12572]
* DCP1A (120514158): mRNA-decapping enzyme 1A isoform X1 [K12610; EC 3.-.-.-]
* DCP1B (120501730): mRNA-decapping enzyme 1B isoform X1 [K12611; EC 3.-.-.-]
* DCP2 (120500891): m7GpppN-mRNA hydrolase [K12613; EC 3.6.1.62]
* DDX6 (120508302): probable ATP-dependent RNA helicase DDX6 [K12614; EC 5.6.2.7]
* EDC3 (120504841): enhancer of mRNA-decapping protein 3 [K12615]
* EDC4 (120508161): enhancer of mRNA-decapping protein 4 [K12616]
* PATL1 (120499604): protein PAT1 homolog 1 [K12617]
* XRN1 (120508547): 5'-3' exoribonuclease 1 isoform X1 [K12618; EC 3.1.13.-]
* XRN2 (120505984): 5'-3' exoribonuclease 2 [K12619; EC 3.1.13.-]
* LSM1 (120505180): U6 snRNA-associated Sm-like protein LSm1 isoform X1 [K12620]
* LSM2 (120503971): U6 snRNA-associated Sm-like protein LSm2 [K12621]
* LSM3 (120514133): U6 snRNA-associated Sm-like protein LSm3 [K12622]
* LSM4 (120499052): U6 snRNA-associated Sm-like protein LSm4 [K12623]
* LSM5 (120512631): U6 snRNA-associated Sm-like protein LSm5 [K12624]
* LSM6 (120502836): U6 snRNA-associated Sm-like protein LSm6 [K12625]
* LSM7 (120496359): U6 snRNA-associated Sm-like protein LSm7 [K12626]
* LSM8 (120510779): LSM8 homolog, U6 small nuclear RNA associated isoform X1 [K12627]
* ENO2 (120506505): gamma-enolase [K01689; EC 4.2.1.11]
* ENO1 (120511010): alpha-enolase isoform X1 [K01689; EC 4.2.1.11]
* PNPT1 (120506002): polyribonucleotide nucleotidyltransferase 1, mitochondrial [K00962; EC 2.7.7.8]
* PFKL (120496467): ATP-dependent 6-phosphofructokinase, liver type isoform X1 [K00850; EC 2.7.1.11]
* PFKM (120501797): ATP-dependent 6-phosphofructokinase, muscle type [K00850; EC 2.7.1.11]
* PFKP (120504421): ATP-dependent 6-phosphofructokinase, platelet type isoform X1 [K00850; EC 2.7.1.11]
* HSPA9 (120497681): stress-70 protein, mitochondrial isoform X1 [K04043]
* HSPD1 (120504401): 60 kDa heat shock protein, mitochondrial [K04077; EC 5.6.1.7]

This pathway is RNA degradation - Passer montanus (Eurasian tree sparrow).
KEGG pathway pmoa03018
Class: Genetic Information Processing > Folding, sorting and degradation
